A KEGG organism pathway
Organism: Koleobacter methoxysyntrophicus (Prokaryotes > Bacteria > Clostridia > Koleobacter)
The steps and any description are KEGG's general ones. This genome's genes are matched to them by orthology.

Reactions
* D-Ribose 5-phosphate + D-Glyceraldehyde 3-phosphate + L-Glutamine => Pyridoxal phosphate. D-Ribose 5-phosphate + D-Glyceraldehyde 3-phosphate + L-Glutamine <=> Pyridoxal phosphate + L-Glutamate + 3 H2O + Orthophosphate (R10089, EC 4.3.3.6). Catalysed by pyridoxal 5'-phosphate synthase pdxS subunit: pdxS (H0A61_00169); pyridoxal 5'-phosphate synthase pdxT subunit: pdxT (H0A61_00168).
* O-Phospho-4-hydroxy-L-threonine => 4-Hydroxy-L-threonine. O-Phospho-4-hydroxy-L-threonine + H2O <=> 4-Hydroxy-L-threonine + Orthophosphate (R05086, EC 4.2.3.1). Catalysed by threonine synthase: thrC_1 (H0A61_00744), thrC_2 (H0A61_02145).

Name of this pathway: Vitamin B6 metabolism - Koleobacter methoxysyntrophicus
KEGG pathway kme00750
Class: Metabolism > Metabolism of cofactors and vitamins

Modules complete in this genome
* Pyridoxal phosphate biosynthesis, R5P + glyceraldehyde-3P + glutamine => pyridoxal-P (M00916)
